Organism: Streptomyces sparsogenes DSM 40356. Proteins placed by automatic annotation (unreviewed entries).

Other members. Genes: SPAR_26421 (A0A1R1SED9), SPAR_01319 (A0A1R1SSP3)

Pathway: phytoene biosynthesis (carotenoid biosynthesis) in Streptomyces sparsogenes DSM 40356.
